Fructose and mannose metabolism - Streptomyces globisporus
KEGG pathway sgb00051
Organism: Streptomyces globisporus (Prokaryotes > Bacteria > Actinomycetota > Streptomyces)
Projected from a reference pathway through KEGG orthologs, so not all of it need apply to this organism.
Class: Metabolism > Carbohydrate metabolism

[GDP-Man biosynthesis, Fru-6P => GDP-Man (module M01000, complete in this genome)]
Step 1: D-Fructose 6-phosphate <=> D-Mannose 6-phosphate. D-Mannose 6-phosphate <=> D-Fructose 6-phosphate (R00772, EC 5.3.1.8). Catalysed by mannose-6-phosphate isomerase: WQO_12965.
Step 2: D-Mannose 6-phosphate <=> D-Mannose 1-phosphate (R01818, EC 5.4.2.8). Catalysed by phosphomannomutase: manB (WQO_12980), WQO_22430; mannose-1-phosphate guanylyltransferase / phosphomannomutase: WQO_04710.
Step 3: D-Mannose 1-phosphate => GDP-mannose. GTP + D-Mannose 1-phosphate <=> Diphosphate + GDP-mannose (R00885, EC 2.7.7.13). Catalysed by mannose-1-phosphate guanylyltransferase: WQO_13030; mannose-1-phosphate guanylyltransferase / phosphomannomutase: WQO_04710.

[GDP-L-Fuc biosynthesis, GDP-Man => GDP-L-Fuc (module M01016, complete in this genome)]
Step 1: GDP-mannose => GDP-4-dehydro-6-deoxy-D-mannose. GDP-mannose <=> GDP-4-dehydro-6-deoxy-D-mannose + H2O (R00888, EC 4.2.1.47). Catalysed by GDPmannose 4,6-dehydratase: WQO_27620.
Step 2: GDP-4-dehydro-6-deoxy-D-mannose => GDP-L-fucose. GDP-L-fucose + NADP+ <=> GDP-4-dehydro-6-deoxy-D-mannose + NADPH + H+ (R05692, EC 1.1.1.271). Catalysed by GDP-L-fucose synthase: WQO_27625.

[Further reactions]
D-Fructose => D-Fructose 6-phosphate. ATP + D-Fructose <=> ADP + D-Fructose 6-phosphate (R00760, EC 2.7.1.4). Catalysed by fructokinase: WQO_01925, WQO_32615.
D-Fructose 6-phosphate => D-Fructose 1,6-bisphosphate. ATP + D-Fructose 6-phosphate <=> ADP + D-Fructose 1,6-bisphosphate (R00756, EC 2.7.1.11). Catalysed by ATP-dependent phosphofructokinase / diphosphate-dependent phosphofructokinase: WQO_04085, WQO_24955.
D-Fructose 1,6-bisphosphate => D-Fructose 6-phosphate. D-Fructose 1,6-bisphosphate + H2O <=> D-Fructose 6-phosphate + Orthophosphate (R00762, EC 3.1.3.11). Catalysed by fructose-1,6-bisphosphatase II: WQO_23055.
D-Fructose 6-phosphate <=> D-Fructose 1,6-bisphosphate. Diphosphate + D-Fructose 6-phosphate <=> Orthophosphate + D-Fructose 1,6-bisphosphate (R00764, EC 2.7.1.90). Catalysed by ATP-dependent phosphofructokinase / diphosphate-dependent phosphofructokinase: WQO_04085, WQO_24955.
D-Fructose 1,6-bisphosphate <=> D-Glyceraldehyde 3-phosphate. D-Fructose 1,6-bisphosphate <=> Glycerone phosphate + D-Glyceraldehyde 3-phosphate (R01068, EC 4.1.2.13). Catalysed by fructose-bisphosphate aldolase, class II: WQO_18625, WQO_33150.
D-Glyceraldehyde 3-phosphate <=> Glycerone phosphate (R01015, EC 5.3.1.1). Catalysed by triosephosphate isomerase (TIM): WQO_07465.
D-Fructose 1-phosphate <=> Glycerone phosphate + D-Glyceraldehyde (R02568, EC 4.1.2.13). Catalysed by fructose-bisphosphate aldolase, class II: WQO_18625, WQO_33150.
D-Fructose 1-phosphate => D-Fructose 1,6-bisphosphate. ATP + D-Fructose 1-phosphate <=> ADP + D-Fructose 1,6-bisphosphate (R13203, EC 2.7.1.56). Catalysed by 1-phosphofructokinase: WQO_00880.
D-Fructose => D-Fructose 1-phosphate. Protein N(pi)-phospho-L-histidine + D-Fructose <=> Protein histidine + D-Fructose 1-phosphate (R03232, EC 2.7.1.202). Catalysed by fructose PTS system EIIBC or EIIC component: WQO_00885.
L-Rhamnose <=> L-Rhamnulose (R02437, EC 5.3.1.14). Catalysed by L-rhamnose isomerase / sugar isomerase: WQO_32055.
L-Rhamnulose => L-Rhamnulose 1-phosphate. ATP + L-Rhamnulose <=> ADP + L-Rhamnulose 1-phosphate (R03014, EC 2.7.1.5). Catalysed by rhamnulokinase: WQO_32065.
alpha-D-Glucose <=> D-Fructose (R00878, EC 5.3.1.5). Catalysed by xylose isomerase: WQO_30260.
L-Fuculose 1-phosphate => (S)-Lactaldehyde + Glycerone phosphate. L-Fuculose 1-phosphate <=> Glycerone phosphate + (S)-Lactaldehyde (R02262, EC 4.1.2.17). Catalysed by L-fuculose-phosphate aldolase: WQO_07075.
D-Allose 6-phosphate <=> D-Allulose 6-phosphate (R09030, EC 5.3.1.6). Catalysed by ribose 5-phosphate isomerase B: WQO_10900.
L-Fucose => L-Fucono-1,5-lactone. L-Fucose + NAD+ <=> L-Fucono-1,5-lactone + NADH + H+ (R08926, EC 1.1.1.122). Catalysed by D-threo-aldose 1-dehydrogenase: WQO_33030.
D-Mannitol 1-phosphate <=> Mannitol. D-Mannitol 1-phosphate + H2O <=> Mannitol + Orthophosphate (R02167, EC 3.1.3.22). Catalysed by mannitol-1-/sugar-/sorbitol-6-phosphatase: WQO_09555.

[Modules complete in this genome]
GDP-L-Fuc biosynthesis, GDP-Man => GDP-L-Fuc (M01016)
GDP-Man biosynthesis, Fru-6P => GDP-Man (M01000)
